Organism: Candidatus Nitrosoglobus terrae. Proteins placed by automatic annotation (unreviewed entries).

Sub-pathway: succinate from succinyl-CoA (ligase route)
Step 1 of 1: succinate--CoA ligase (ADP-forming) (EC 6.2.1.5); succinate--CoA ligase (GDP-forming) (EC 6.2.1.4). Genes: sucD (TAO_0571, A0A1Q2SLA7), sucC (TAO_0570, A0A1Q2SLE5)
  succinate + ATP + CoA = succinyl-CoA + ADP + phosphate [RHEA:17661]
  GTP + succinate + CoA = succinyl-CoA + GDP + phosphate [RHEA:22120]

Sub-pathway: fumarate from succinate (eukaryal route)
Step 1 of 1: succinate dehydrogenase (EC 1.3.5.1). Genes: TAO_1493 (A0A1Q2SP35)
  a quinone + succinate = fumarate + a quinol [RHEA:40523]

Sub-pathway: (S)-malate from fumarate
Step 1 of 1: fumarate hydratase (EC 4.2.1.2). Genes: fumC (TAO_1032, A0A1Q2SMQ7)
  (S)-malate = fumarate + H2O [RHEA:12460]

Sub-pathway: oxaloacetate from (S)-malate (quinone route)
Step 1 of 1: malate dehydrogenase (quinone) (EC 1.1.5.4). Genes: mqo (TAO_1087, A0A1Q2SMX5)
  (S)-malate + a quinone = a quinol + oxaloacetate [RHEA:46012]

Sub-pathway: isocitrate from oxaloacetate
Step 1 of 2: citrate synthase (unknown stereospecificity) (EC 2.3.3.16); citrate (Si)-synthase (EC 2.3.3.1). Genes: TAO_0564 (A0A1Q2SLD3)
  oxaloacetate + acetyl-CoA + H2O = citrate + CoA + H(+) [RHEA:16845]
Step 1 of 2: citrate synthase (unknown stereospecificity) (EC 2.3.3.16); citrate (Si)-synthase (EC 2.3.3.1); 2-methylcitrate synthase (EC 2.3.3.5). Genes: TAO_1163 (A0A1Q2SN46)
  oxaloacetate + acetyl-CoA + H2O = citrate + CoA + H(+) [RHEA:16845]
  propanoyl-CoA + oxaloacetate + H2O = (2S,3S)-2-methylcitrate + CoA + H(+) [RHEA:23780]
Step 2 of 2: aconitate hydratase (EC 4.2.1.3). Genes: TAO_1013 (A0A1Q2SMP4)
  citrate = D-threo-isocitrate [RHEA:10336]

Not placed at a step:
Other members. Genes: TAO_1494 (A0A1Q2SP11)

Pathway: tricarboxylic acid cycle (carbohydrate metabolism) in Candidatus Nitrosoglobus terrae.
